# Photosynthesis > photophosphorylation > chlororespiration > NADH dehydrogenase-like (NDH) complex > assembly and maintenance > assembly factor (NDF5)

Organism: Secale cereale
Source: MapMan bin assignment (PLAZA 5.0)

Genes assigned to this bin (2):
- GWHGASIY028184
- GWHGASIY028197

Identifier: 1.1.8.1.6.7
Parent bin: Photosynthesis > photophosphorylation > chlororespiration > NADH dehydrogenase-like (NDH) complex > assembly and maintenance
